Organism: Listeria cornellensis FSL F6-0969. Proteins placed by automatic annotation (unreviewed entries).

Member: D-alanine--[D-alanyl-carrier protein] ligase (EC 6.2.1.54). Genes: dltA (PCORN_03898, W7CGE3)
  holo-[D-alanyl-carrier protein] + D-alanine + ATP = D-alanyl-[D-alanyl-carrier protein] + AMP + diphosphate [RHEA:55132]
Other members. Genes: dltC (PCORN_03913, W7C8E7)

Pathway: lipoteichoic acid biosynthesis (cell wall biogenesis) in Listeria cornellensis FSL F6-0969.
